Organism: Lupinus albus
Source: MapMan bin assignment (PLAZA 5.0)

Genes assigned to this bin (3):
- Lalb_Chr02g0155131
- Lalb_Chr25g0288691
- Lalb_Chr06g0173371

MapMan bin: Phytohormone action > ethylene > perception and signal transduction > signal transducer EIN2 kinase (CTR1)
Identifier: 11.5.2.5
Parent bin: Phytohormone action > ethylene > perception and signal transduction
